L-methionine biosynthesis via salvage pathway in 'Nostoc azollae' 0708

Class: Amino-acid biosynthesis. Proteins placed by automatic annotation (unreviewed entries).

Sub-pathway: S-methyl-5-thio-alpha-D-ribose 1-phosphate from S-methyl-5'-thioadenosine (phosphorylase route)
Step 1 of 1: S-methyl-5'-thioadenosine phosphorylase (EC 2.4.2.28). Genes: mtnP (Aazo_1576, D7E4K0)
  S-methyl-5'-thioadenosine + phosphate = 5-(methylsulfanyl)-alpha-D-ribose 1-phosphate + adenine [RHEA:11852]

Sub-pathway: L-methionine from S-methyl-5-thio-alpha-D-ribose 1-phosphate
Step 1 of 6: S-methyl-5-thioribose-1-phosphate isomerase (EC 5.3.1.23). Genes: mtnA (Aazo_1643, D7E515)
  5-(methylsulfanyl)-alpha-D-ribose 1-phosphate = 5-(methylsulfanyl)-D-ribulose 1-phosphate [RHEA:19989]
